# Pantothenate and CoA biosynthesis - Capnocytophaga haemolytica
KEGG pathway chg00770
Organism: Capnocytophaga haemolytica (Prokaryotes > Bacteria > Bacteroidota > Capnocytophaga)
Projected from a reference pathway through KEGG orthologs, so not all of it need apply to this organism.
Class: Metabolism > Metabolism of cofactors and vitamins

Coenzyme A biosynthesis, pantothenate => CoA (module M00120, complete in this genome)
1. Pantothenate => D-4'-Phosphopantothenate. ATP + Pantothenate <=> ADP + D-4'-Phosphopantothenate (R03018, EC 2.7.1.33). Catalysed by type III pantothenate kinase: AXF12_01935.
2. D-4'-Phosphopantothenate => (R)-4'-Phosphopantothenoyl-L-cysteine. CTP + D-4'-Phosphopantothenate + L-Cysteine <=> CMP + Diphosphate + (R)-4'-Phosphopantothenoyl-L-cysteine (R04231, EC 6.3.2.5). Catalysed by phosphopantothenoylcysteine decarboxylase / phosphopantothenate---cysteine ligase: AXF12_06660.
3. (R)-4'-Phosphopantothenoyl-L-cysteine => Pantetheine 4'-phosphate. (R)-4'-Phosphopantothenoyl-L-cysteine <=> Pantetheine 4'-phosphate + CO2 (R03269, EC 4.1.1.36). Catalysed by phosphopantothenoylcysteine decarboxylase / phosphopantothenate---cysteine ligase: AXF12_06660.
4. Pantetheine 4'-phosphate <=> Dephospho-CoA. ATP + Pantetheine 4'-phosphate <=> Diphosphate + Dephospho-CoA (R03035, EC 2.7.7.3). Catalysed by pantetheine-phosphate adenylyltransferase: AXF12_06295.
5. Dephospho-CoA => CoA. ATP + Dephospho-CoA <=> ADP + CoA (R00130, EC 2.7.1.24). Catalysed by dephospho-CoA kinase: AXF12_03680.

Pantothenate biosynthesis, valine/L-aspartate => pantothenate (module M00119, partly present)
1. L-Valine <=> 3-Methyl-2-oxobutanoic acid. L-Valine + 2-Oxoglutarate <=> 3-Methyl-2-oxobutanoic acid + L-Glutamate (R01214, EC 2.6.1.42). Catalysed by branched-chain amino acid aminotransferase: AXF12_04840.
2. 3-Methyl-2-oxobutanoic acid => 2-Dehydropantoate. 5,10-Methylenetetrahydrofolate + 3-Methyl-2-oxobutanoic acid + H2O <=> Tetrahydrofolate + 2-Dehydropantoate (R01226, EC 2.1.2.11). Catalysed by 3-methyl-2-oxobutanoate hydroxymethyltransferase: AXF12_09830.
3. 2-Dehydropantoate <=> (R)-Pantoate. Reaction R02472. No gene is listed for this step.
4. New starting compound: L-Aspartate => beta-Alanine. L-Aspartate <=> beta-Alanine + CO2 (R00489, EC 4.1.1.11). Catalysed by aspartate 1-decarboxylase: AXF12_06305.
5. (R)-Pantoate + beta-Alanine => Pantothenate. ATP + (R)-Pantoate + beta-Alanine <=> AMP + Diphosphate + Pantothenate (R02473, EC 6.3.2.1). Catalysed by pantoate--beta-alanine ligase: AXF12_06695.

Further reactions
- CoA + Apo-[acyl-carrier protein] => Acyl-carrier protein + Adenosine 3',5'-bisphosphate. CoA + Apo-[acyl-carrier protein] <=> Adenosine 3',5'-bisphosphate + Acyl-carrier protein (R01625, EC 2.7.8.-). Catalysed by 4'-phosphopantetheinyl transferase: AXF12_11680.
- Acyl-carrier protein => Pantetheine 4'-phosphate + Apo-[acyl-carrier protein]. Acyl-carrier protein + H2O <=> Pantetheine 4'-phosphate + Apo-[acyl-carrier protein] (R01623, EC 3.1.4.14). Catalysed by acyl carrier protein phosphodiesterase: AXF12_09295.
- Pantetheine => Pantetheine 4'-phosphate. ATP + Pantetheine <=> ADP + Pantetheine 4'-phosphate (R02971, EC 2.7.1.33). Catalysed by type III pantothenate kinase: AXF12_01935.
- N-((R)-Pantothenoyl)-L-cysteine => (R)-4'-Phosphopantothenoyl-L-cysteine. ATP + N-((R)-Pantothenoyl)-L-cysteine <=> ADP + (R)-4'-Phosphopantothenoyl-L-cysteine (R04391, EC 2.7.1.33). Catalysed by type III pantothenate kinase: AXF12_01935.

Modules complete in this genome
- Coenzyme A biosynthesis, pantothenate => CoA (M00120)
